# Citrate cycle (TCA cycle) - Tuanshanicoccus yangjingiae
KEGG pathway tya00020
Organism: Tuanshanicoccus yangjingiae (Prokaryotes > Bacteria > Bacilli > Tuanshanicoccus)
Genes are placed on KEGG's reference pathway by orthology. The organism may not use every step.
Only part of this genome's gene assignments is listed here.
Class: Metabolism > Carbohydrate metabolism

[Reactions]
* Enzyme N6-(dihydrolipoyl)lysine <=> Enzyme N6-(lipoyl)lysine. Enzyme N6-(dihydrolipoyl)lysine + NAD+ <=> Enzyme N6-(lipoyl)lysine + NADH + H+ (R07618, EC 1.8.1.4). Catalysed by dihydrolipoyl dehydrogenase: lpdA (JDW14_02125).
* Pyruvate + Thiamin diphosphate => 2-(alpha-Hydroxyethyl)thiamine diphosphate. Pyruvate + Thiamin diphosphate <=> 2-(alpha-Hydroxyethyl)thiamine diphosphate + CO2 (R00014, EC 1.2.4.1). Catalysed by pyruvate dehydrogenase E1 component subunit alpha: pdhA (JDW14_02110).
* 2-(alpha-Hydroxyethyl)thiamine diphosphate + Enzyme N6-(lipoyl)lysine <=> [Dihydrolipoyllysine-residue acetyltransferase] S-acetyldihydrolipoyllysine + Thiamin diphosphate (R03270, EC 1.2.4.1). Catalysed by pyruvate dehydrogenase E1 component subunit alpha: pdhA.
